# Cell cycle organisation > mitosis and meiosis > chromosome segregation > kinetochore proteins > NDC80 outer kinetochore complex > component MUN/SPC24

Organism: Physcomitrium patens
Source: MapMan bin assignment (PLAZA 5.0)

Genes assigned to this bin (1):
- Pp3c4_17930

Identifier: 13.3.2.3.2.4
Parent bin: Cell cycle organisation > mitosis and meiosis > chromosome segregation > kinetochore proteins > NDC80 outer kinetochore complex
